Pathway: Arginine biosynthesis - Electrophorus electricus (electric eel)
KEGG pathway eee00220
Organism: Electrophorus electricus (electric eel) (Eukaryotes > Animals > Fishes > Gymnotiformes)
Derived from the reference map by orthology, which does not show that the pathway is active here.
Class: Metabolism > Amino acid metabolism

Urea cycle (module M00029, complete in this genome):
Step 1: Ammonia => Carbamoyl phosphate. 2 ATP + Ammonia + CO2 + H2O <=> 2 ADP + Orthophosphate + Carbamoyl phosphate (R00149, EC 6.3.4.16). Catalysed by carbamoyl-phosphate synthase (ammonia): cps1 (113589154).
Step 2: Carbamoyl phosphate + L-Ornithine => L-Citrulline. Carbamoyl phosphate + L-Ornithine <=> Orthophosphate + L-Citrulline (R01398, EC 2.1.3.3). Catalysed by ornithine carbamoyltransferase: otc (113590774).
Step 3: L-Citrulline + L-Aspartate => N-(L-Arginino)succinate. ATP + L-Citrulline + L-Aspartate <=> AMP + Diphosphate + N-(L-Arginino)succinate (R01954, EC 6.3.4.5). Catalysed by argininosuccinate synthase: ass1 (113587278).
Step 4: N-(L-Arginino)succinate => L-Arginine + Fumarate. N-(L-Arginino)succinate <=> Fumarate + L-Arginine (R01086, EC 4.3.2.1). Catalysed by argininosuccinate lyase: asl (113573831).
Step 5: L-Arginine => L-Ornithine + Urea. L-Arginine + H2O <=> L-Ornithine + Urea (R00551, EC 3.5.3.1). Catalysed by arginase: arg2 (113576254), arg1 (113587487).

Ornithine-ammonia cycle (module M00978, partly present):
Step 1: Ammonia => L-Glutamine. ATP + L-Glutamate + Ammonia <=> ADP + Orthophosphate + L-Glutamine (R00253, EC 6.3.1.2). Catalysed by glutamine synthetase: glulb (113589336), glula (113591108).
Step 2: L-Glutamine => Carbamoyl phosphate. 2 ATP + L-Glutamine + HCO3- + H2O <=> 2 ADP + Orthophosphate + L-Glutamate + Carbamoyl phosphate (R00575, EC 6.3.5.5). Catalysed by carbamoyl-phosphate synthase / aspartate carbamoyltransferase / dihydroorotase: cad (113571203).
Step 3: Carbamoyl phosphate => L-Citrulline. Reaction R01398 (otc), as in step 2 of module M00029.
Step 4: L-Citrulline => N-(L-Arginino)succinate. Reaction R01954 (ass1), as in step 3 of module M00029.
Step 5: N-(L-Arginino)succinate => L-Arginine. Reaction R01086 (asl), as in step 4 of module M00029.
Step 6: L-Arginine => CO2 + Ammonia. Reaction R13308. No gene is listed for this step.

Further reactions:
L-Glutamate => N-Acetyl-L-glutamate. Acetyl-CoA + L-Glutamate <=> CoA + N-Acetyl-L-glutamate (R00259, EC 2.3.1.1). Catalysed by N-acetylglutamate synthase: nags (113569793).
N-Acetylornithine => L-Ornithine. N-Acetylornithine + H2O <=> Acetate + L-Ornithine (R00669, EC 3.5.1.14). Catalysed by aminoacylase: acy1 (113583811).
L-Glutamate <=> Ammonia. L-Glutamate + NAD+ + H2O <=> 2-Oxoglutarate + Ammonia + NADH + H+ (R00243, EC 1.4.1.3). Catalysed by glutamate dehydrogenase (NAD(P)+): glud1a (113571469), glud1b (113572789).
L-Glutamate <=> Ammonia. L-Glutamate + NADP+ + H2O <=> 2-Oxoglutarate + Ammonia + NADPH + H+ (R00248, EC 1.4.1.3). Catalysed by glutamate dehydrogenase (NAD(P)+): glud1a, glud1b.
L-Arginine <=> L-Citrulline. 2 L-Arginine + 4 Oxygen + 3 NADPH + 3 H+ <=> 2 Nitric oxide + 2 L-Citrulline + 3 NADP+ + 4 H2O (R00557, EC 1.14.13.39). Catalysed by nitric-oxide synthase, brain: nos1 (113577767); nitric-oxide synthase, inducible: 113591429.
L-Glutamine => Ammonia. L-Glutamine + H2O <=> L-Glutamate + Ammonia (R00256, EC 3.5.1.2, 6.3.5.5). Catalysed by glutaminase: glsl (113579766), gls2a (113581099), glsb (113581340), glsa (113586832); carbamoyl-phosphate synthase / aspartate carbamoyltransferase / dihydroorotase: cad.
2-Oxoglutarate => L-Glutamate. L-Alanine + 2-Oxoglutarate <=> Pyruvate + L-Glutamate (R00258, EC 2.6.1.2). Catalysed by alanine transaminase: si:ch211-217a12.1 (113581941), 113588171, gpt2 (113588906), gpt (113591907).
2-Oxoglutarate => L-Glutamate. L-Aspartate + 2-Oxoglutarate <=> Oxaloacetate + L-Glutamate (R00355, EC 2.6.1.1). Catalysed by aspartate aminotransferase, cytoplasmic: got1l1 (113578765), got1 (113585466); aspartate aminotransferase, mitochondrial: got2a (113573615).

Compounds on the reference map, across all species:
CO2; Ammonia; L-Glutamate; 2-Oxoglutarate; L-Aspartate; L-Arginine; L-Glutamine; L-Ornithine; Urea; Fumarate; Carbamoyl phosphate; HCO3-; L-Citrulline; N-Acetylornithine; N-Acetyl-L-glutamate; Urea-1-carboxylate; N-Acetyl-L-glutamate 5-semialdehyde; N-(L-Arginino)succinate; N-Acetyl-L-glutamate 5-phosphate; N-Acetyl-L-citrulline; LysW-L-glutamate; LysW-L-glutamyl 5-phosphate; LysW-L-glutamate 5-semialdehyde; LysW-L-ornithine

Modules complete in this genome:
Urea cycle (M00029)
Arginine biosynthesis, ornithine => arginine (M00844)

Related pathways:
Citrate cycle (TCA cycle); Pyrimidine metabolism; Alanine, aspartate and glutamate metabolism; Arginine and proline metabolism; D-Amino acid metabolism; Nitrogen metabolism
